A KEGG organism pathway
Organism: Mucilaginibacter gotjawali (Prokaryotes > Bacteria > Bacteroidota > Mucilaginibacter)
The steps and any description are KEGG's general ones. This genome's genes are matched to them by orthology.

Reactions:
- Delta7-Avenasterol => 5-Dehydroavenasterol. Delta7-Avenasterol + 2 Ferrocytochrome b5 + Oxygen + 2 H+ <=> 5-Dehydroavenasterol + 2 Ferricytochrome b5 + 2 H2O (R07486, EC 1.14.19.20). Catalysed by Delta7-sterol 5-desaturase: MgSA37_00138, MgSA37_02250.
- Episterol => 5-Dehydroepisterol. Episterol + 2 Ferrocytochrome b5 + Oxygen + 2 H+ <=> 5-Dehydroepisterol + 2 Ferricytochrome b5 + 2 H2O (R07491, EC 1.14.19.20). Catalysed by Delta7-sterol 5-desaturase: MgSA37_00138, MgSA37_02250.
- Lathosterol => 7-Dehydrocholesterol. Lathosterol + 2 Ferrocytochrome b5 + Oxygen + 2 H+ <=> 7-Dehydrocholesterol + 2 Ferricytochrome b5 + 2 H2O (R07215, EC 1.14.19.20). Catalysed by Delta7-sterol 5-desaturase: MgSA37_00138, MgSA37_02250.
- Episterol => 5,7,24(28)-Ergostatrienol. Episterol + 2 Ferrocytochrome b5 + Oxygen + 2 H+ <=> 5,7,24(28)-Ergostatrienol + 2 Ferricytochrome b5 + 2 H2O (R07505). Catalysed by Delta7-sterol 5-desaturase: MgSA37_00138, MgSA37_02250.

Name of this pathway: Steroid biosynthesis - Mucilaginibacter gotjawali
KEGG pathway mgot00100
Class: Metabolism > Lipid metabolism
